Cysteine and methionine metabolism - Borreliella californiensis
KEGG pathway bcaf00270
Organism: Borreliella californiensis (Prokaryotes > Bacteria > Spirochaetota > Borreliella)
The steps and any description are KEGG's general ones. This genome's genes are matched to them by orthology.
Only part of this genome's gene assignments is listed here.
Class: Metabolism > Amino acid metabolism

Cysteine and methionine are sulfur-containing amino acids. Cysteine is synthesized from serine through different pathways in different organism groups. In bacteria and plants, cysteine is converted from serine (via acetylserine) by transfer of hydrogen sulfide. In animals, methionine-derived homocysteine is used as sulfur source and its condensation product with serine (cystathionine) is converted to cysteine. Cysteine is metabolized to pyruvate in multiple routes. Methionine is an essential amino acid, which animals cannot synthesize. In bacteria and plants, methionine is synthesized from aspartate. S-Adenosylmethionine (SAM), synthesized from methionine and ATP, is a methyl group donor in many important transfer reactions including DNA methylation for regulation of gene expression. SAM may also be used to regenerate methionine in the methionine salvage pathway.

Reactions
L-Methionine => S-Adenosyl-L-methionine. Orthophosphate + Diphosphate + S-Adenosyl-L-methionine <=> ATP + L-Methionine + H2O (R00177, EC 2.5.1.6). Catalysed by S-adenosylmethionine synthetase: metK (QIA17_02375).
5'-Methylthioadenosine => 5-Methylthio-D-ribose. 5'-Methylthioadenosine + H2O <=> Adenine + 5-Methylthio-D-ribose (R01401, EC 3.2.2.9). Catalysed by adenosylhomocysteine nucleosidase: QIA17_02370, QIA17_03460.
5'-Methylthioadenosine => S-Methyl-5-thio-D-ribose 1-phosphate. 5'-Methylthioadenosine + Orthophosphate <=> Adenine + S-Methyl-5-thio-D-ribose 1-phosphate (R01402, EC 2.4.2.28). Catalysed by purine-nucleoside/S-methyl-5'-thioadenosine phosphorylase / adenosine deaminase: pgeF (QIA17_02875).
S-Adenosyl-L-homocysteine => S-Ribosyl-L-homocysteine. S-Adenosyl-L-homocysteine + H2O <=> S-Ribosyl-L-homocysteine + Adenine (R00194, EC 3.2.2.9). Catalysed by adenosylhomocysteine nucleosidase: QIA17_02370, QIA17_03460.
